Pathway: Histidine metabolism - Mycolicibacterium chitae
KEGG pathway mcht00340
Organism: Mycolicibacterium chitae (Prokaryotes > Bacteria > Actinomycetota > Mycolicibacterium)
Genes are placed on KEGG's reference pathway by orthology. The organism may not use every step.
Class: Metabolism > Amino acid metabolism

Histidine biosynthesis, PRPP => histidine (module M00026, complete in this genome)
1. 5-Phospho-alpha-D-ribose 1-diphosphate <=> 1-(5-Phospho-D-ribosyl)-ATP. 1-(5-Phospho-D-ribosyl)-ATP + Diphosphate <=> ATP + 5-Phospho-alpha-D-ribose 1-diphosphate (R01071, EC 2.4.2.17). Catalysed by ATP phosphoribosyltransferase: hisG (MCHIJ_35050).
2. 1-(5-Phospho-D-ribosyl)-ATP => Phosphoribosyl-AMP. 1-(5-Phospho-D-ribosyl)-ATP + H2O <=> Phosphoribosyl-AMP + Diphosphate (R04035, EC 3.6.1.31). Catalysed by phosphoribosyl-ATP pyrophosphohydrolase: hisE (MCHIJ_35040).
3. Phosphoribosyl-AMP => 5-(5-Phospho-D-ribosylaminoformimino)-1-(5-phosphoribosyl)-imidazole-4-carboxamide. Phosphoribosyl-AMP + H2O <=> 5-(5-Phospho-D-ribosylaminoformimino)-1-(5-phosphoribosyl)-imidazole-4-carboxamide (R04037, EC 3.5.4.19). Catalysed by phosphoribosyl-AMP cyclohydrolase: hisI (MCHIJ_40470).
4. 5-(5-Phospho-D-ribosylaminoformimino)-1-(5-phosphoribosyl)-imidazole-4-carboxamide <=> N-(5'-Phospho-D-1'-ribulosylformimino)-5-amino-1-(5''-phospho-D-ribosyl)-4-imidazolecarboxamide (R04640, EC 5.3.1.16). Catalysed by phosphoribosyl isomerase A: priA_1 (MCHIJ_40500).
5. N-(5'-Phospho-D-1'-ribulosylformimino)-5-amino-1-(5''-phospho-D-ribosyl)-4-imidazolecarboxamide => D-erythro-1-(Imidazol-4-yl)glycerol 3-phosphate. N-(5'-Phospho-D-1'-ribulosylformimino)-5-amino-1-(5''-phospho-D-ribosyl)-4-imidazolecarboxamide + L-Glutamine <=> D-erythro-1-(Imidazol-4-yl)glycerol 3-phosphate + 1-(5'-Phosphoribosyl)-5-amino-4-imidazolecarboxamide + L-Glutamate (R04558, EC 4.3.2.10). Catalysed by imidazole glycerol-phosphate synthase subunit HisF: hisF (MCHIJ_40480); imidazole glycerol-phosphate synthase subunit HisH: hisH (MCHIJ_40510).
6. D-erythro-1-(Imidazol-4-yl)glycerol 3-phosphate => 3-(Imidazol-4-yl)-2-oxopropyl phosphate. D-erythro-1-(Imidazol-4-yl)glycerol 3-phosphate <=> 3-(Imidazol-4-yl)-2-oxopropyl phosphate + H2O (R03457, EC 4.2.1.19). Catalysed by imidazoleglycerol-phosphate dehydratase: hisB (MCHIJ_40520).
7. 3-(Imidazol-4-yl)-2-oxopropyl phosphate <=> L-Histidinol phosphate. L-Histidinol phosphate + 2-Oxoglutarate <=> 3-(Imidazol-4-yl)-2-oxopropyl phosphate + L-Glutamate (R03243, EC 2.6.1.9). Catalysed by histidinol-phosphate aminotransferase: hisC (MCHIJ_40530), pat (MCHIJ_17030).
8. L-Histidinol phosphate => L-Histidinol. L-Histidinol phosphate + H2O <=> L-Histidinol + Orthophosphate (R03013, EC 3.1.3.15). Catalysed by histidinol-phosphatase: MCHIJ_48060.
9. L-Histidinol => L-Histidinal. L-Histidinol + NAD+ <=> L-Histidinal + NADH + H+ (R03012, EC 1.1.1.23). Catalysed by histidinol dehydrogenase: hisD (MCHIJ_40540).
10. L-Histidinal => L-Histidine. L-Histidinal + H2O + NAD+ <=> L-Histidine + NADH + H+ (R01163, EC 1.1.1.23). Catalysed by histidinol dehydrogenase: hisD.

Ergothioneine biosynthesis, bacteria, histidine => ergothioneine (module M01062, complete in this genome)
1. L-Glutamate + L-Cysteine => gamma-L-Glutamyl-L-cysteine. ATP + L-Glutamate + L-Cysteine <=> ADP + Orthophosphate + gamma-L-Glutamyl-L-cysteine (R00894, EC 6.3.2.2). Catalysed by glutamate---cysteine ligase: egtA (MCHIJ_17950).
2. New starting compound: L-Histidine => Hercynine. L-Histidine + 3 S-Adenosyl-L-methionine + H+ <=> Hercynine + 3 S-Adenosyl-L-homocysteine (R01169, EC 2.1.1.44). Catalysed by L-histidine Nalpha-methyltransferase: egtD (MCHIJ_17980).
3. gamma-L-Glutamyl-L-cysteine + Hercynine => gamma-L-Glutamyl-S-(hercyn-2-yl)-L-cysteine S-oxide. Hercynine + gamma-L-Glutamyl-L-cysteine + Oxygen <=> gamma-L-Glutamyl-S-(hercyn-2-yl)-L-cysteine S-oxide + H2O (R11013, EC 1.14.99.50). Catalysed by gamma-glutamyl hercynylcysteine S-oxide synthase: egtB (MCHIJ_17960).
4. gamma-L-Glutamyl-S-(hercyn-2-yl)-L-cysteine S-oxide => S-(Hercyn-2-yl)-L-cysteine S-oxide. gamma-L-Glutamyl-S-(hercyn-2-yl)-L-cysteine S-oxide + H2O <=> S-(Hercyn-2-yl)-L-cysteine S-oxide + L-Glutamate (R11021, EC 3.5.1.118). Catalysed by gamma-glutamyl hercynylcysteine S-oxide hydrolase: egtC (MCHIJ_17970).
5. S-(Hercyn-2-yl)-L-cysteine S-oxide => Ergothioneine. S-(Hercyn-2-yl)-L-cysteine S-oxide + Reduced acceptor <=> Ergothioneine + Pyruvate + Ammonia + Acceptor (R11023, EC 4.4.1.36). Catalysed by hercynylcysteine S-oxide lyase: egtE (MCHIJ_17990).

Further reactions
- Imidazole-4-acetaldehyde => Imidazole-4-acetate. Imidazole-4-acetaldehyde + NAD+ + H2O <=> Imidazole-4-acetate + NADH + H+ (R04065, EC 1.2.1.3). Catalysed by aldehyde dehydrogenase (NAD+): MCHIJ_20770, MCHIJ_21110, MCHIJ_29100, MCHIJ_37270, MCHIJ_37890, MCHIJ_41190, MCHIJ_50760, MCHIJ_50770, MCHIJ_07060, MCHIJ_08290, MCHIJ_10580, MCHIJ_11470, MCHIJ_13890.
- N-Methylhistamine => Methylimidazole acetaldehyde. N-Methylhistamine + H2O + Oxygen <=> Methylimidazole acetaldehyde + Ammonia + Hydrogen peroxide (R04674, EC 1.4.3.4). Catalysed by monoamine oxidase: MCHIJ_48470, MCHIJ_17420.

Modules complete in this genome
- Histidine biosynthesis, PRPP => histidine (M00026)
- Ergothioneine biosynthesis, bacteria, histidine => ergothioneine (M01062)
